Gut microbiome atlas model msp_1146: genome-scale metabolic model of unclassified Clostridiales 1 (metagenomic species pangenome msp_1146)
An automatically built model of a metagenomic species pangenome from the Human Gut Microbiome Atlas. It has no gene rules.

The model has 1270 reactions, 1272 metabolites and 0 genes. Metabolites by compartment: cytosol 1132, boundary 139, extracellularC 1.
The model file names no subsystems; reactions are grouped by the subsystem or pathway that their identifiers have in BiGG, VMH, KEGG or MetaCyc, so a group may be only a fragment of its pathway.

Subsystems (reactions, genes):
- Reactions with no subsystem: 371, 0
- Transport: 150, 0
- Exchange and demand reactions: 130, 0
- Purine metabolism: 46, 0
- Cysteine and methionine metabolism: 26, 0
- Pyrimidine metabolism: 25, 0
- Glycolysis / Gluconeogenesis: 20, 0
- Galactose metabolism: 18, 0
- Aminoacyl-tRNA biosynthesis: 18, 0
- Porphyrin and chlorophyll metabolism: 16, 0
- Arginine and proline metabolism: 16, 0
- Terpenoid backbone biosynthesis: 16, 0
- One carbon pool by folate: 15, 0
- Lysine biosynthesis: 14, 0
- Glycine, serine and threonine metabolism: 13, 0
- Phenylalanine, tyrosine and tryptophan biosynthesis: 13, 0
- Amino sugar and nucleotide sugar metabolism: 12, 0
- Alanine, aspartate and glutamate metabolism: 12, 0
- Glycerolipid metabolism: 12, 0
- Starch and sucrose metabolism: 11, 0
- Nicotinate and nicotinamide metabolism: 11, 0
- Folate biosynthesis: 11, 0
- Fatty acid biosynthesis: 10, 0
- Peptidoglycan biosynthesis: 10, 0
- Pantothenate and CoA biosynthesis: 9, 0
- Pyruvate metabolism: 9, 0
- Phenylalanine metabolism: 9, 0
- Citrate cycle (TCA cycle): 9, 0
- Thiamine metabolism: 9, 0
- Pentose phosphate pathway: 9, 0
- Histidine metabolism: 9, 0
- Butanoate metabolism: 9, 0
- Ubiquinone and other terpenoid-quinone biosynthesis: 8, 0
- Glycerophospholipid metabolism: 8, 0
- Valine, leucine and isoleucine biosynthesis: 8, 0
- Primary bile acid biosynthesis: 8, 0
- Drug metabolism - other enzymes: 8, 0
- Pentose and glucuronate interconversions: 7, 0
- Benzoate degradation: 7, 0
- Nitrogen metabolism: 6, 0
- Glyoxylate and dicarboxylate metabolism: 6, 0
- Riboflavin metabolism: 5, 0
- Vitamin B6 metabolism: 5, 0
- Glutathione metabolism: 5, 0
- Propanoate metabolism: 5, 0
- Valine, leucine and isoleucine degradation: 5, 0
- Sphingolipid metabolism: 5, 0
- Steroid hormone biosynthesis: 5, 0
- Naphthalene degradation: 5, 0
- Fructose and mannose metabolism: 4, 0
- Tryptophan metabolism: 4, 0
- Inositol phosphate metabolism: 4, 0
- Xylene degradation: 4, 0
- Taurine and hypotaurine metabolism: 3, 0
- D-Glutamine and D-glutamate metabolism: 3, 0
- Streptomycin biosynthesis: 3, 0
- Sulfur metabolism: 3, 0
- Methane metabolism: 3, 0
- Selenocompound metabolism: 3, 0
- Fluorobenzoate degradation: 3, 0
- D-Alanine metabolism: 2, 0
- Synthesis and degradation of ketone bodies: 2, 0
- Lysine degradation: 2, 0
- Carbon fixation in photosynthetic organisms: 2, 0
- Biotin metabolism: 2, 0
- Cyanoamino acid metabolism: 2, 0
- Tyrosine metabolism: 2, 0
- Fatty Acid Degradation: 2, 0
- Ether lipid metabolism: 2, 0
- Lipoic acid metabolism: 2, 0
- Chloroalkane and chloroalkene degradation: 2, 0
- (aminomethyl)phosphonate degradation: 1, 0
- pyruvate fermentation to acetate and lactate I: 1, 0
- superoxide radicals degradation: 1, 0
- superpathway of chorismate metabolism: 1, 0
- S-methyl-5-thio-alpha-D-ribose 1-phosphate degradation II: 1, 0
- Dioxin degradation: 1, 0
- sorbitol biosynthesis II: 1, 0
- beta-alanine biosynthesis II: 1, 0
- Toluene degradation: 1, 0
- superpathway of (Kdo)2-lipid A biosynthesis: 1, 0
- succinoglycan biosynthesis: 1, 0
- sedoheptulose bisphosphate bypass: 1, 0
- L-lysine biosynthesis I: 1, 0
- Aminobenzoate degradation: 1, 0
- Lipopolysaccharide biosynthesis: 1, 0
- superpathway of seleno-compound metabolism: 1, 0
- D-Arginine and D-ornithine metabolism: 1, 0
- lactose degradation II: 1, 0
- Phenylpropanoid biosynthesis: 1, 0
- poly(ribitol phosphate) wall teichoic acid biosynthesis I (B. subtilis): 1, 0
- Polycyclic aromatic hydrocarbon degradation: 1, 0
- Biosynthesis of ansamycins: 1, 0
- long-chain fatty acid activation: 1, 0
- N-Glycan biosynthesis: 1, 0
- S-adenosyl-L-methionine cycle I: 1, 0
- Glycosphingolipid biosynthesis - ganglio series: 1, 0
- UREA CYCLE: 1, 0
- Ascorbate and aldarate metabolism: 1, 0
- Biosynthesis of unsaturated fatty acids: 1, 0
- superpathway of cytosolic glycolysis (plants), pyruvate dehydrogenase and TCA cycle: 1, 0
- superpathway of phospholipid biosynthesis I (bacteria): 1, 0
- Flavone and flavonol biosynthesis: 1, 0
- Phosphonate and phosphinate metabolism: 1, 0
- sulfide oxidation III (persulfide dioxygenase): 1, 0
- ketogluconate metabolism: 1, 0
- ATP biosynthesis: 1, 0
- L-leucine degradation I: 1, 0

Biomass reaction Biomass_Bacteria: 54.613 H2O + 59.98 ATP + 0.001787 NAD + 4.5e-05 NADH + 0.000335 NADPH + 0.000112 NADP + 0.000168 CoA + 0.01128 NH3 + 0.000223 FAD + 0.000223 Pyridoxal phosphate + 0.000223 S-Adenosyl-L-methionine + 0.000279 Acetyl-CoA + 0.2557 L-Glutamate + 0.000223 Heme + 0.003008 Mn2+ + 0.5953 Glycine + 0.003008 Zn2+ + 0.4991 L-Alanine + 0.2091 GTP + 0.3334 L-Lysine + 0.2342 L-Aspartate + 0.000223 GSH + 0.00376 Sulfate + 0.2874 L-Arginine + 0.1298 CTP + 0.2557 L-Glutamine + 0.2097 L-Serine + 0.000223 TPP + 0.003008 Cu2+ + 0.1493 L-Methionine + 0.1401 UTP + 0.004512 Ca2+ + 0.05523 L-Tryptophan + 0.18 L-Phenylalanine + 0.134 L-Tyrosine + 3.1e-05 Malonyl-CoA + 9.8e-05 Succinyl-CoA + 0.08899 L-Cysteine + 0.000223 Tetrahydrofolate + 0.004512 Cl- + 0.4378 L-Leucine + 0.02481 dATP + 0.03327 Putrescine + 0.0921 L-Histidine + 0.000223 5-10-Methylenetetrahydrofolate + 0.2148 L-Proline + 0.2342 L-Asparagine + 0.003008 Co2+ + 0.4119 L-Valine + 0.2465 L-Threonine + 0.000223 10-Formyltetrahydrofolate + 0.000223 Chorismate + 0.000223 Riboflavin + 0.02561 dGTP + 0.007519 Mg + 0.006744 Spermidine + 0.2823 L-Isoleucine + 0.000223 5-Methyltetrahydrofolate + 0.02561 dCTP + 0.02481 TTP + 0.000223 Siroheme + 5.5e-05 Bactoprenyl diphosphate + 0.006767 Fe2+ + 0.006767 fe3 + 0.001345 two linked disacharide tripeptide murein units (uncrosslinked, middle of chain) + 0.000605 two disacharide linked murein units, tripeptide crosslinked tetrapeptide (A2pm->D-ala) (middle of chain) + 0.005381 two linked disacharide tetrapeptide murein units (uncrosslinked, middle of chain) + 0.005448 two disacharide linked murein units, tetrapeptide corsslinked tetrapeptide (A2pm->D-ala) (middle of chain) + 0.000673 three disacharide linked murein units (tetrapeptide crosslinked tetrapeptide (A2pm->D-ala) & tetrapeptide corsslinked tetrapeptide (A2pm->D-ala)) (middle of chain) => 59.81 ADP + 58.8062 Phosphate + 0.7498 PPi + 59.81 H+ + Biomass